Phytyl-PP biosynthesis

Organism: Sorghum bicolor
Source: Plant Reactome R-SBI-1119602; GO: phytyl diphosphate biosynthetic process (GO:0033521)

Inferred computationally, by protein orthology, from the curated rice pathway; names of forms and residue numbers follow that pathway's proteins.

Parent pathway: Secondary metabolism

Steps in order:

Step 1: geranylgeranyl diphosphate+NADPH->dihydrogeranylgeranyl-PP+NADP+
geranylgeranyl diphosphate + NADPH -> dihydrogeranylgeranyl-PP + NADP+
Takes place in: plastid stroma
Catalyst: LOC8075711, oxidoreductase activity, acting on the CH-CH group of donors, NAD or NADP as acceptor (EC 1.3.1)
Where:
  geranylgeranyl diphosphate = 2-trans,6-trans,10-trans-geranylgeranyl diphosphate
Next: step 2

Step 2: dihydrogeranylgeranyl-PP+NADPH->tetrahydrogeranylgeranyl-PP+NADP+
NADPH + dihydrogeranylgeranyl-PP -> tetrahydrogeranylgeranyl-PP + NADP+
Takes place in: plastid stroma
Catalyst: LOC8075711, oxidoreductase activity, acting on the CH-CH group of donors, NAD or NADP as acceptor (EC 1.3.1)
Next: step 3

Step 3: tetrahydrogeranylgeranyl-PP+NADPH->phytyl-PP+NADP+
tetrahydrogeranylgeranyl-PP + NADPH -> phytyl-PP + NADP+
Takes place in: plastid stroma
Catalyst: LOC8075711, oxidoreductase activity, acting on the CH-CH group of donors, NAD or NADP as acceptor (EC 1.3.1)
Where:
  phytyl-PP = (E)-3,7,11,15-tetramethylhexadec-2-en-1-yl diphosphate

Genes (1): LOC8075711